EMBL GEMs Aerococcus urinae CCUG36881: Sterol Biosynthesis
Organism: Aerococcus urinae CCUG36881
6 reactions and 3 genes.
The model file names no subsystems; reactions are grouped by the subsystem or pathway that their identifiers have in BiGG, VMH, KEGG or MetaCyc, so a group may be only a fragment of its pathway.

reaction | equation | compartment | EC | gene rule | PMID
MEVK1: Mevalonate kinase  atp | ATP + R Mevalonate → ADP + H+ + R 5 Phosphomevalonate | cytosol | 2.7.1.36 | mvk | -
PMEVK: Phosphomevalonate kinase | ATP + R 5 Phosphomevalonate → ADP + R 5 Diphosphomevalonate | cytosol | 2.7.4.2 | AWM73_RS05755 | -
DPMVD: Diphosphomevalonate decarboxylase | ATP + R 5 Diphosphomevalonate → ADP + CO2 + Isopentenyl diphosphate + Phosphate | cytosol | 4.1.1.33 | WP_060778481.1 | -
MEVK2: Mevalonate kinase  ctp | CTP + R Mevalonate → CDP + H+ + R 5 Phosphomevalonate | cytosol | 2.7.1.36 | mvk | -
MEVK3: Mevalonate kinase  gtp | GTP + R Mevalonate → GDP + H+ + R 5 Phosphomevalonate | cytosol | 2.7.1.36 | mvk | -
MEVK4: Mevalonate kinase  utp | UTP + R Mevalonate → H+ + UDP + R 5 Phosphomevalonate | cytosol | 2.7.1.36 | mvk | -

Genes: WP_060778481.1, mvk, AWM73_RS05755